# Ribosome - Staphylococcus hominis
KEGG pathway shom03010
Organism: Staphylococcus hominis (Prokaryotes > Bacteria > Bacilli > Staphylococcus)
The steps and any description are KEGG's general ones. This genome's genes are matched to them by orthology.
Class: Genetic Information Processing > Translation

Genes
  EGX58_03715: 16S ribosomal RNA [K01977]
  EGX58_03730: 16S ribosomal RNA [K01977]
  EGX58_03975: 16S ribosomal RNA [K01977]
  EGX58_07810: 16S ribosomal RNA [K01977]
  EGX58_08295: 16S ribosomal RNA [K01977]
  EGX58_08825: 16S ribosomal RNA [K01977]
  EGX58_03705: 23S ribosomal RNA [K01980]
  EGX58_03725: 23S ribosomal RNA [K01980]
  EGX58_03970: 23S ribosomal RNA [K01980]
  EGX58_07815: 23S ribosomal RNA [K01980]
  EGX58_08300: 23S ribosomal RNA [K01980]
  EGX58_08840: 23S ribosomal RNA [K01980]
  rrf (EGX58_03700): 5S ribosomal RNA [K01985]
  rrf (EGX58_03720): 5S ribosomal RNA [K01985]
  rrf (EGX58_03775): 5S ribosomal RNA [K01985]
  rrf (EGX58_03965): 5S ribosomal RNA [K01985]
  rrf (EGX58_07820): 5S ribosomal RNA [K01985]
  rrf (EGX58_08305): 5S ribosomal RNA [K01985]
  rrf (EGX58_08845): 5S ribosomal RNA [K01985]
  rpsA (EGX58_10565): 30S ribosomal protein S1 [K02945]
  rpsB (EGX58_00505): 30S ribosomal protein S2 [K02967]
  EGX58_07515: 30S ribosomal protein S3 [K02982]
  EGX58_09485: 30S ribosomal protein S4 [K02986]
  EGX58_07570: 30S ribosomal protein S5 [K02988]
  EGX58_04225: 30S ribosomal protein S6 [K02990]
  EGX58_03545: 30S ribosomal protein S7 [K02992]
  EGX58_07555: 30S ribosomal protein S8 [K02994]
  EGX58_07650: 30S ribosomal protein S9 [K02996]
  EGX58_07480: 30S ribosomal protein S10 [K02946]
  EGX58_07610: 30S ribosomal protein S11 [K02948]
  EGX58_03550: 30S ribosomal protein S12 [K02950]
  EGX58_07605: 30S ribosomal protein S13 [K02952]
  EGX58_07550: 30S ribosomal protein S14 type Z [K02954]
  EGX58_11170: 30S ribosomal protein S14 [K02954]
  EGX58_00420: 30S ribosomal protein S15 [K02956]
  EGX58_00595: 30S ribosomal protein S16 [K02959]
  EGX58_07530: 30S ribosomal protein S17 [K02961]
  rpsR (EGX58_04215): 30S ribosomal protein S18 [K02963]
  EGX58_07505: 30S ribosomal protein S19 [K02965]
  EGX58_10075: 30S ribosomal protein S20 [K02968]
  EGX58_10125: 30S ribosomal protein S21 [K02970]
  EGX58_03590: 50S ribosomal protein L1 [K02863]
  EGX58_07500: 50S ribosomal protein L2 [K02886]
  EGX58_07485: 50S ribosomal protein L3 [K02906]
  EGX58_07490: 50S ribosomal protein L4 [K02926]
  EGX58_07545: 50S ribosomal protein L5 [K02931]
  EGX58_07560: 50S ribosomal protein L6 [K02933]
  EGX58_03555: 50S ribosomal protein L7ae-like protein [K07590]
  EGX58_04440: 50S ribosomal protein L9 [K02939]
  EGX58_03580: 50S ribosomal protein L10 [K02864]
  rplK (EGX58_03595): 50S ribosomal protein L11 [K02867]
  EGX58_03575: 50S ribosomal protein L7/L12 [K02935]
  EGX58_07645: 50S ribosomal protein L13 [K02871]
  EGX58_07535: 50S ribosomal protein L14 [K02874]
  EGX58_07580: 50S ribosomal protein L15 [K02876]
  EGX58_07520: 50S ribosomal protein L16 [K02878]
  EGX58_07620: 50S ribosomal protein L17 [K02879]
  EGX58_07565: 50S ribosomal protein L18 [K02881]
  EGX58_00580: 50S ribosomal protein L19 [K02884]
  EGX58_09675: 50S ribosomal protein L20 [K02887]
  rplU (EGX58_09795): 50S ribosomal protein L21 [K02888]
  EGX58_07510: 50S ribosomal protein L22 [K02890]
  EGX58_07495: 50S ribosomal protein L23 [K02892]
  EGX58_07540: 50S ribosomal protein L24 [K02895]
  EGX58_03860: 50S ribosomal protein L25/general stress protein Ctc [K02897]
  EGX58_09805: 50S ribosomal protein L27 [K02899]
  EGX58_00665: 50S ribosomal protein L28 [K02902]
  EGX58_07525: 50S ribosomal protein L29 [K02904]
  EGX58_07575: 50S ribosomal protein L30 [K02907]
  EGX58_08025: 50S ribosomal protein L31 type B [K02909]
  EGX58_01060: 50S ribosomal protein L32 [K02911]
  rpmG (EGX58_03610): 50S ribosomal protein L33 [K02913]
  rpmG (EGX58_10245): 50S ribosomal protein L33 [K02913]
  rpmG (EGX58_11175): 50S ribosomal protein L33 [K02913]
  EGX58_04370: 50S ribosomal protein L34 [K02914]
  EGX58_09670: 50S ribosomal protein L35 [K02916]
  EGX58_07600: 50S ribosomal protein L36 [K02919]
